Peptidoglycan biosynthesis in Eubacterium ramulus ATCC 29099

Class: Cell wall biogenesis. Proteins placed by automatic annotation (unreviewed entries).

Member: D-alanine--D-alanine ligase (EC 6.3.2.4). Genes: ddl (HMPREF0373_01022, U2PGJ2), ddl (HMPREF0373_01820, U2PPV8)
  2 D-alanine + ATP = D-alanyl-D-alanine + ADP + phosphate + H(+) [RHEA:11224]
Member: UDP-N-acetylmuramate dehydrogenase (EC 1.3.1.98). Genes: murB (HMPREF0373_02338, U2PIS1)
  UDP-N-acetyl-alpha-D-muramate + NADP(+) = UDP-N-acetyl-3-O-(1-carboxyvinyl)-alpha-D-glucosamine + NADPH + H(+) [RHEA:12248]
Member: glutamate racemase (EC 5.1.1.3). Genes: murI (HMPREF0373_00604, U2Q3S4)
  L-glutamate = D-glutamate [RHEA:12813]
Member: UDP-N-acetylmuramoyl-L-alanine--D-glutamate ligase (EC 6.3.2.9). Genes: murD (HMPREF0373_02656, U2PGQ3)
  UDP-N-acetyl-alpha-D-muramoyl-L-alanine + D-glutamate + ATP = UDP-N-acetyl-alpha-D-muramoyl-L-alanyl-D-glutamate + ADP + phosphate + H(+) [RHEA:16429]
Member: UDP-N-acetylglucosamine 1-carboxyvinyltransferase (EC 2.5.1.7). Genes: murA (HMPREF0373_03158, U2PBY3)
  phosphoenolpyruvate + UDP-N-acetyl-alpha-D-glucosamine = UDP-N-acetyl-3-O-(1-carboxyvinyl)-alpha-D-glucosamine + phosphate [RHEA:18681]
Member: UDP-N-acetylmuramate--L-alanine ligase (EC 6.3.2.8). Genes: murC (HMPREF0373_03147, U2NUC7)
  UDP-N-acetyl-alpha-D-muramate + L-alanine + ATP = UDP-N-acetyl-alpha-D-muramoyl-L-alanine + ADP + phosphate + H(+) [RHEA:23372]
Member: UDP-N-acetylmuramoyl-L-alanyl-D-glutamate--2,6-diaminopimelate ligase (EC 6.3.2.13). Genes: murE (HMPREF0373_01104, U2RF89)
  UDP-N-acetyl-alpha-D-muramoyl-L-alanyl-D-glutamate + meso-2,6-diaminopimelate + ATP = UDP-N-acetyl-alpha-D-muramoyl-L-alanyl-gamma-D-glutamyl-meso-2,6-diaminopimelate + ADP + phosphate + H(+) [RHEA:23676]
Member: peptidoglycan glycosyltransferase (EC 2.4.99.28). Genes: HMPREF0373_02327 (U2PIR3), HMPREF0373_03286 (U2QJ79)
  [GlcNAc-(1->4)-Mur2Ac(oyl-L-Ala-gamma-D-Glu-L-Lys-D-Ala-D-Ala)](n)-di-trans,octa-cis-undecaprenyl diphosphate + beta-D-GlcNAc-(1->4)-Mur2Ac(oyl-L-Ala-gamma-D-Glu-L-Lys-D-Ala-D-Ala)-di-trans,octa-cis-undecaprenyl diphosphate = [GlcNAc-(1->4)-Mur2Ac(oyl-L-Ala-gamma-D-Glu-L-Lys-D-Ala-D-Ala)](n+1)-di-trans,octa-cis-undecaprenyl diphosphate + di-trans,octa-cis-undecaprenyl diphosphate + H(+) [RHEA:23708]
Member: UDP-N-acetylmuramoyl-tripeptide--D-alanyl-D-alanine ligase (EC 6.3.2.10). Genes: murF (HMPREF0373_01021, U2Q0Y9)
  D-alanyl-D-alanine + UDP-N-acetyl-alpha-D-muramoyl-L-alanyl-gamma-D-glutamyl-meso-2,6-diaminopimelate + ATP = UDP-N-acetyl-alpha-D-muramoyl-L-alanyl-gamma-D-glutamyl-meso-2,6-diaminopimeloyl-D-alanyl-D-alanine + ADP + phosphate + H(+) [RHEA:28374]
Member: phospho-N-acetylmuramoyl-pentapeptide-transferase (EC 2.7.8.13). Genes: mraY (HMPREF0373_02657, U2NXW5)
  UDP-N-acetyl-alpha-D-muramoyl-L-alanyl-gamma-D-glutamyl-meso-2,6-diaminopimeloyl-D-alanyl-D-alanine + di-trans,octa-cis-undecaprenyl phosphate = di-trans,octa-cis-undecaprenyl diphospho-N-acetyl-alpha-D-muramoyl-L-alanyl-D-glutamyl-meso-2,6-diaminopimeloyl-D-alanyl-D-alanine + UMP [RHEA:28386]
Member: undecaprenyldiphospho-muramoylpentapeptide beta-N-acetylglucosaminyltransferase (EC 2.4.1.227). Genes: murG (HMPREF0373_03295, U2QRK7)
  di-trans,octa-cis-undecaprenyl diphospho-N-acetyl-alpha-D-muramoyl-L-alanyl-D-glutamyl-meso-2,6-diaminopimeloyl-D-alanyl-D-alanine + UDP-N-acetyl-alpha-D-glucosamine = di-trans,octa-cis-undecaprenyl diphospho-[N-acetyl-alpha-D-glucosaminyl-(1->4)]-N-acetyl-alpha-D-muramoyl-L-alanyl-D-glutamyl-meso-2,6-diaminopimeloyl-D-alanyl-D-alanine + UDP + H(+) [RHEA:31227]
Other members. Genes: HMPREF0373_01835 (U2PPX2), HMPREF0373_00845 (U2Q1X2), HMPREF0373_00378 (U2Q4K9), HMPREF0373_02650 (U2QNN4)
